One subsystem of EMBL GEMs Nitrobacter hamburgensis X14, a genome-scale metabolic model of Nitrobacter hamburgensis X14: 11 reactions and 13 genes.
The model file names no subsystems; reactions are grouped by the subsystem or pathway that their identifiers have in BiGG, VMH, KEGG or MetaCyc, so a group may be only a fragment of its pathway.

1. N-Formyl-L-glutamate amidohydrolase, EC 3.5.1.68
   H2O + N-Formyl-L-glutamate => Formate + L-Glutamate + 2 H+  (cytosol)
   Genes: WP_011509682.1

2. Histidinol-phosphate transaminase, EC 2.6.1.9
   L-Glutamate + 3-(Imidazol-4-yl)-2-oxopropyl phosphate => 2-Oxoglutarate + L-Histidinol phosphate  (cytosol)
   Genes: WP_011509266.1

3. Histidinol-phosphatase, EC 3.1.3.15
   H2O + L-Histidinol phosphate => L-Histidinol + Phosphate  (cytosol)
   Genes: WP_011508730.1 or WP_011511908.1

4. Histidinol dehydrogenase, EC 1.1.1.23
   H2O + L-Histidinol + 2 Nicotinamide adenine dinucleotide => 3 H+ + L-Histidine + 2 Nicotinamide adenine dinucleotide - reduced  (cytosol)
   Genes: WP_011508888.1

5. Phosphoribosylpyrophosphate synthetase, EC 2.7.6.1
   ATP + Alpha-D-Ribose 5-phosphate <=> AMP + H+ + 5-Phospho-alpha-D-ribose 1-diphosphate  (cytosol)
   Genes: WP_011510387.1 or WP_086008323.1

6. ATP phosphoribosyltransferase, EC 2.4.2.17
   ATP + 5-Phospho-alpha-D-ribose 1-diphosphate => Diphosphate + 1-(5-Phosphoribosyl)-ATP  (cytosol)
   Genes: WP_011511579.1

7. Phosphoribosyl-ATP pyrophosphatase, EC 3.6.1.31
   H2O + 1-(5-Phosphoribosyl)-ATP => H+ + Diphosphate + 1-(5-Phosphoribosyl)-AMP  (cytosol)
   Genes: WP_011508735.1 or WP_011510157.1

8. Phosphoribosyl-AMP cyclohydrolase, EC 3.5.4.19
   H2O + 1-(5-Phosphoribosyl)-AMP => 1-(5-Phosphoribosyl)-5-[(5-phosphoribosylamino)methylideneamino]imidazole-4-carboxamide  (cytosol)
   Genes: WP_011508735.1 or WP_011510157.1

9. 1-(5-phosphoribosyl)-5-[(5-phosphoribosylamino)methylideneamino)imidazole-4-carboxamide isomerase, EC 5.3.1.16
   1-(5-Phosphoribosyl)-5-[(5-phosphoribosylamino)methylideneamino]imidazole-4-carboxamide <=> 5-[(5-phospho-1-deoxyribulos-1-ylamino)methylideneamino]-1-(5-phosphoribosyl)imidazole-4-carboxamide  (cytosol)
   Genes: WP_011508733.1

10. Imidazole-glycerol-3-phosphate synthase, EC 4.1.3.-
   L-Glutamine + 5-[(5-phospho-1-deoxyribulos-1-ylamino)methylideneamino]-1-(5-phosphoribosyl)imidazole-4-carboxamide => 5-Amino-1-(5-Phospho-D-ribosyl)imidazole-4-carboxamide + D-erythro-1-(Imidazol-4-yl)glycerol 3-phosphate + L-Glutamate + H+  (cytosol)
   Genes: WP_011508732.1 and WP_011508734.1

11. Imidazoleglycerol-phosphate dehydratase, EC 4.2.1.19
   D-erythro-1-(Imidazol-4-yl)glycerol 3-phosphate => H2O + 3-(Imidazol-4-yl)-2-oxopropyl phosphate  (cytosol)
   Genes: WP_011508730.1

Genes: WP_011511579.1, WP_011508888.1, WP_011508730.1, WP_011511908.1, WP_011509266.1, WP_011508732.1, WP_011508734.1, WP_011509682.1, WP_011508735.1, WP_011510157.1, WP_011508733.1, WP_011510387.1, WP_086008323.1

Subsystem: Histidine metabolism